# Cytoskeleton organisation > microfilament network > actin polymerisation > Arp2/3 actin polymerization initiation complex > component Arp3

Organism: Vanilla planifolia
Source: MapMan bin assignment (PLAZA 5.0)

Genes assigned to this bin (1):
- HPP92_006207

Identifier: 20.2.2.1.2
Parent bin: Cytoskeleton organisation > microfilament network > actin polymerisation > Arp2/3 actin polymerization initiation complex
